Geitlerinema sp. PCC 7407

Carbohydrate-active enzymes of this genome, by CAZy family (locus or protein name [GenBank protein]).
Taxonomy ID: 1173025
Lineage: cellular organisms; Bacteria; Bacillati; Cyanobacteriota/Melainabacteria group; Cyanobacteriota; Cyanophyceae; Geitlerinematales; Geitlerinemataceae; Geitlerinema; unclassified Geitlerinema
Glycoside Hydrolases (GH) in 24 proteins; GlycosylTransferases (GT) in 93 proteins; Carbohydrate Esterases (CE) in 5 proteins; Carbohydrate-Binding Modules (CBM) in 5 proteins

GH3
  GEI7407_1092 [AFY65589.1]
GH13
  GEI7407_0259 [AFY64764.1]
  GEI7407_1360 [AFY65854.1]
GH13+CBM20
  GEI7407_0132 [AFY64637.1]
GH23
  GEI7407_0704 [AFY65202.1]
GH31
  GEI7407_0565 [AFY65063.1]
GH37
  GEI7407_0260 [AFY64765.1]
GH38
  GEI7407_2610 [AFY67083.1]
GH57
  GEI7407_0644 [AFY65142.1]
  GEI7407_0866 [AFY65364.1]
  GEI7407_2712 [AFY67185.1]
GH65
  GEI7407_2145 [AFY66625.1]
GH74
  GEI7407_0960 [AFY65458.1]
  GEI7407_2044 [AFY66524.1]
GH77
  GEI7407_2769 [AFY67242.1]
GH100
  GEI7407_3667 [AFY68134.1]
GH102
  GEI7407_3034 [AFY67504.1]
GH104
  GEI7407_3154 [AFY67622.1]
GH116
  GEI7407_0159 [AFY64664.1]
GH176
  GEI7407_1425 [AFY65918.1]
GHnc
  GEI7407_1331 [AFY65825.1]
GT1
  GEI7407_1303 [AFY65797.1]
  GEI7407_1828 [AFY66312.1]
GT2
  GEI7407_0316 [AFY64820.1]
  GEI7407_0338 [AFY64841.1]
  GEI7407_0676 [AFY65174.1]
  GEI7407_0961 [AFY65459.1]
  GEI7407_0962 [AFY65460.1]
  GEI7407_0964 [AFY65462.1]
  GEI7407_1057 [AFY65554.1]
  GEI7407_1058 [AFY65555.1]
  GEI7407_1976 [AFY66457.1]
  GEI7407_2038 [AFY66518.1]
  GEI7407_2509 [AFY66984.1]
  GEI7407_2685 [AFY67158.1]
  GEI7407_2686 [AFY67159.1]
  GEI7407_3100 [AFY67568.1]
  GEI7407_3206 [AFY67674.1]
  GEI7407_3284 [AFY67752.1]
  GEI7407_3285 [AFY67753.1]
  GEI7407_3487 [AFY67954.1]
  GEI7407_3489 [AFY67956.1]
  GEI7407_3602 [AFY68069.1]
  GEI7407_3658 [AFY68125.1]
  GEI7407_3733 [AFY68200.1]
  GEI7407_0310 [AFY64814.1]
  GEI7407_0922 [AFY65420.1]
  GEI7407_2179 [AFY66659.1]
  GEI7407_2190 [AFY66670.1]
  GEI7407_2191 [AFY66671.1]
GT2+GT2+GT41
  GEI7407_3666 [AFY68133.1]
GT4
  GEI7407_2715 [AFY67188.1]
  GEI7407_3566 [AFY68033.1]
  GEI7407_0058 [AFY64564.1]
  GEI7407_0133 [AFY64638.1]
  GEI7407_0309 [AFY64813.1]
  GEI7407_0315 [AFY64819.1]
  GEI7407_0574 [AFY65072.1]
  GEI7407_0649 [AFY65147.1]
  GEI7407_0659 [AFY65157.1]
  GEI7407_1103 [AFY65600.1]
  GEI7407_1170 [AFY65667.1]
  GEI7407_1427 [AFY65920.1]
  GEI7407_1428 [AFY65921.1]
  GEI7407_1557 [AFY66048.1]
  GEI7407_1818 [AFY66302.1]
  GEI7407_1829 [AFY66313.1]
  GEI7407_1830 [AFY66314.1]
  GEI7407_2010 [AFY66490.1]
  GEI7407_2040 [AFY66520.1]
  GEI7407_2180 [AFY66660.1]
  GEI7407_2183 [AFY66663.1]
  GEI7407_2189 [AFY66669.1]
  GEI7407_2194 [AFY66674.1]
  GEI7407_2196 [AFY66676.1]
  GEI7407_2307 [AFY66782.1]
  GEI7407_2309 [AFY66784.1]
  GEI7407_3546 [AFY68013.1]
  GEI7407_3601 [AFY68068.1]
  GEI7407_3731 [AFY68198.1]
  GEI7407_3732 [AFY68199.1]
  GEI7407_3782 [AFY68249.1]
  GEI7407_0317 [AFY64821.1]
  GEI7407_0648 [AFY65146.1]
  GEI7407_0968 [AFY65466.1]
  GEI7407_2100 [AFY66580.1]
  GEI7407_2188 [AFY66668.1]
  GEI7407_3283 [AFY67751.1]
GT5
  GEI7407_1993 [AFY66474.1]
  GEI7407_3729 [AFY68196.1]
GT9
  GEI7407_3234 [AFY67702.1]
GT19
  GEI7407_2413 [AFY66888.1]
GT20
  GEI7407_2224 [AFY66703.1]
GT26
  GEI7407_0727 [AFY65225.1]
  GEI7407_0972 [AFY65470.1]
  GEI7407_3595 [AFY68062.1]
  GEI7407_3854 [AFY68321.1]
GT28
  GEI7407_2593 [AFY67067.1]
GT35
  GEI7407_0828 (fragment) [AFY65326.1]
  GEI7407_3005 [AFY67475.1]
GT39
  GEI7407_3627 [AFY68094.1]
GT41
  GEI7407_2900 [AFY67371.1]
  GEI7407_3665 [AFY68132.1]
GT51
  GEI7407_3022 [AFY67492.1]
  GEI7407_0373 [AFY64874.1]
  GEI7407_3719 [AFY68186.1]
GT83
  GEI7407_0074 [AFY64580.1]
  GEI7407_3772 [AFY68239.1]
GT119
  GEI7407_0139 [AFY64644.1]
  GEI7407_2365 [AFY66840.1]
GT121
  GEI7407_1215 [AFY65711.1]
GT133
  GEI7407_2310 [AFY66785.1]
GTnc
  GEI7407_0270 [AFY64775.1]
CE3
  GEI7407_0639 [AFY65137.1]
  GEI7407_0638 [AFY65136.1]
CE4
  GEI7407_1673 [AFY66164.1]
CE9
  GEI7407_3814 [AFY68281.1]
CE11
  GEI7407_2416 [AFY66891.1]
CBM48+GH13
  GEI7407_0702 [AFY65200.1]
  GEI7407_0258 [AFY64763.1]
CBM50+CBM50
  GEI7407_1271 [AFY65765.1]
CBMnc+GH13
  GEI7407_3272 [AFY67740.1]